Reactions with no subsystem in Pleurocladia lacustris (part 10 of 11)
Subsystem of phaeogem Pleurocladia lacustris, a genome-scale metabolic model of Pleurocladia lacustris. It holds 1102 reactions and 3205 genes.

reaction | equation | compartment | EC | gene rule | PMID
rxn11742 | (6R)-6-pyruvoyl-5,6,7,8-tetrahydropterin + 2 NADPH + 2 H+ → (6R)-L-erythro-5,6,7,8-tetrahydrobiopterin + 2 NADP+ | cytosol | - | P_lacustris_contig69_13496_1 and P_lacustris_contig67_13293_1 | -
(1->4)-alpha-D-glucan:(1->4)-alpha-D-glucan 4-alpha-D-glycosyltransferase | an α-limit dextrin ⇌ a α-limit dextrin with short branches | cytosol | - | P_lacustris_contig74_14007_1 | -
amylo-1,6-glucosidase | a α-limit dextrin with short branches + H2O → a debranched α-limit dextrin + D-glucopyranose | cytosol | - | P_lacustris_contig74_14007_1 | -
1-dodecanol-O-arachinoyltransferase | arachidoyl-CoA + dodecan-1-ol ⇌ dodecyl icosanoate + CoA | cytosol | - | (P_lacustris_contig226_6736_1) or (P_lacustris_contig549_11911_1) or (P_lacustris_contig662_13222_1) | -
MLH | a 4-isopropenyl-7-methyloxepan-2-one + H2O → a 6-hydroxy-3-isopropenylheptanoate + H+ | cytosol | - | P_lacustris_contig32_8831_1 | -
RXN-9443 | a 6-isopropenyl-3-methyloxepan-2-one + H2O → a 6-hydroxy-5-isopropenyl-2-methylhexanoate + H+ | cytosol | - | P_lacustris_contig32_8831_1 | -
CAO (ambiguous) | a primary amine + H2O + dioxygen + H+ → an aldehyde + ammonium + hydrogen peroxide | cytosol | - | (P_lacustris_contig195_5483_1) or (P_lacustris_contig2281_6800_1) or (P_lacustris_contig44_10539_1) or (P_lacustris_contig1775_4750_1) | -
ADPRibase-Mn | CDP-choline + H2O → CMP + phosphocholine + 2 H+ | cytosol | - | P_lacustris_contig182_4949_1 | -
rxn02746 | 3-hydroxy-cis,cis-muconate ⇌ 2-maleylacetate | cytosol | - | - | -
AldO | a sugar alcohol + dioxygen → an aldose + hydrogen peroxide | cytosol | - | P_lacustris_contig453_10723_1 | -
MLH | a 7-isopropyl-4-methyloxepan-2-one + H2O → a 6-hydroxy-3,7-dimethyloctanoate + H+ | cytosol | - | P_lacustris_contig32_8831_1 | -
RXN0-1081 | H+ + an adenosine34 in [tRNAArg2] + H2O → an inosine34 in [tRNAArg2] + ammonium | cytosol | - | P_lacustris_contig117_1308_1 | -
lipoate--GcvH protein ligase | [glycine cleavage system lipoyl-carrier protein]-L-lysine + ATP + (R)-lipoate → AMP + diphosphate + a [glycine-cleavage complex H protein] N6-[(R)-lipoyl]-L-lysine + H+ | cytosol | - | (P_lacustris_contig1907_5294_1 and P_lacustris_contig343_9191_1) or (P_lacustris_contig795_14525_1) or (P_lacustris_contig471_10969_1) or (P_lacustris_contig795_14526_1) or (P_lacustris_contig231_6915_1) or (P_lacustris_contig328_8972_1) or (P_lacustris_contig795_14525_1 and P_lacustris_contig795_14526_1) or (P_lacustris_contig263_7881_1 and P_lacustris_contig327_8957_1) or (P_lacustris_contig275_8126_1) or (P_lacustris_contig1901_5283_1 and P_lacustris_contig1907_5294_1 and P_lacustris_contig343_9191_1) or (P_lacustris_contig400_10036_1) | -
dihydrouridine synthase | a uridine in tRNA + NADPH + H+ → a 5,6-dihydrouridine in tRNA + NADP+ | cytosol | - | (P_lacustris_contig930_15736_1) or (P_lacustris_contig566_12109_1) or (P_lacustris_contig193_5409_1) or (P_lacustris_contig1550_3649_1) or (P_lacustris_contig1646_4131_1) or (P_lacustris_contig930_15735_1) or (P_lacustris_contig69_13495_1) | -
ADP-ribose diphosphatase | ADP-D-ribose + H2O → AMP + D-ribofuranose 5-phosphate + 2 H+ | cytosol | - | (P_lacustris_contig369_9545_1) or (P_lacustris_contig2263_6748_1) or (P_lacustris_contig182_4949_1) or (P_lacustris_contig1599_3856_1) or (P_lacustris_contig165_4149_1) or (P_lacustris_contig127_1955_1) | -
purine-specific mismatch base pair DNA N-glycosylase | DNA with adenine:7,8-dihydro-8-oxoguanine mismatch + H2O → a DNA containing an apurinic/apyrimidinic site + adenine | cytosol | - | (P_lacustris_contig629_12836_1) or (P_lacustris_contig199_5653_1) | -
RXN0-267 | a reduced thioredoxin + hydrogen peroxide → an oxidized thioredoxin + 2 H2O | cytosol | - | (P_lacustris_contig360_9460_1) or (P_lacustris_contig131_2232_1) or (P_lacustris_contig307_8633_1) or (P_lacustris_contig417_10240_1) or (P_lacustris_contig175_4637_1) or (P_lacustris_contig1076_661_1) or (P_lacustris_contig224_6652_1) or (P_lacustris_contig553_11958_1) or (P_lacustris_contig2185_6437_1) or (P_lacustris_contig470_10961_1) or (P_lacustris_contig311_8714_1) or (P_lacustris_contig1889_5198_1) or (P_lacustris_contig2185_6437_1 and P_lacustris_contig224_6652_1 and P_lacustris_contig470_10961_1) or (P_lacustris_contig302_8580_1) or (P_lacustris_contig224_6652_1 and P_lacustris_contig2185_6437_1) or (P_lacustris_contig322_8888_1) or (P_lacustris_contig1553_3658_1) or (P_lacustris_contig25_7501_1) or (P_lacustris_contig322_8888_1 and P_lacustris_contig131_2232_1) or (P_lacustris_contig836_14904_1) | -
hydroxypyruvate reductase (NADP+) | H+ + hydroxypyruvate + NADPH → D-glycerate + NADP+ | cytosol | - | P_lacustris_contig16_3892_1 | -
RXN0-4261 | H2O + a supercoiled duplex DNA + ATP → ADP + phosphate + 2 a single stranded DNA | cytosol | - | (P_lacustris_contig917_15622_1) or (P_lacustris_contig1732_4579_1) or (P_lacustris_contig45_10673_1) or (P_lacustris_contig1769_4715_1) or (P_lacustris_contig1855_5086_1) or (P_lacustris_contig1011_214_1) or (P_lacustris_contig477_11041_1) or (P_lacustris_contig337_9081_1) or (P_lacustris_contig900_15500_1) or (P_lacustris_contig876_15242_1) or (P_lacustris_contig293_8430_1) or (P_lacustris_contig1124_1006_1) or (P_lacustris_contig2420_7282_1) or (P_lacustris_contig855_15056_1) or (P_lacustris_contig75_14103_1) or (P_lacustris_contig659_13177_1) or (P_lacustris_contig19_5252_1) or (P_lacustris_contig1514_3453_1) or (P_lacustris_contig116_1233_1) or (P_lacustris_contig41_10144_1) or (P_lacustris_contig969_16012_1) or (P_lacustris_contig70_13621_1) or (P_lacustris_contig1324_2310_1) or (P_lacustris_contig667_13266_1) or (P_lacustris_contig659_13178_1) or (P_lacustris_contig109_739_1) or (P_lacustris_contig9_15461_1) or (P_lacustris_contig470_10958_1) or (P_lacustris_contig1413_2886_1) or (P_lacustris_contig152_3494_1) or (P_lacustris_contig1010_206_1) or (P_lacustris_contig533_11757_1) or (P_lacustris_contig1233_1721_1) or (P_lacustris_contig517_11549_1 and P_lacustris_contig517_11548_1) or (P_lacustris_contig1740_4609_1) or (P_lacustris_contig779_14384_1) or (P_lacustris_contig1627_4037_1) or (P_lacustris_contig297_8462_1) or (P_lacustris_contig337_9081_1 and P_lacustris_contig337_9080_1) or (P_lacustris_contig2287_6812_1) or (P_lacustris_contig855_15056_1 and P_lacustris_contig855_15054_1) or (P_lacustris_contig2451_7378_1) or (P_lacustris_contig1102_864_1) or (P_lacustris_contig154_3587_1) or (P_lacustris_contig847_14986_1) or (P_lacustris_contig461_10837_1) or (P_lacustris_contig127_1956_1) or (P_lacustris_contig422_10313_1) or (P_lacustris_contig205_5968_1) or (P_lacustris_contig1014_233_1) or (P_lacustris_contig1299_2127_1) or (P_lacustris_contig769_14281_1) or (P_lacustris_contig659_13176_1 and P_lacustris_contig659_13177_1) or (P_lacustris_contig200_5768_1) or (P_lacustris_contig41_10138_1) or (P_lacustris_contig1_67_1) or (P_lacustris_contig141_2862_1) or (P_lacustris_contig471_10965_1) or (P_lacustris_contig2155_6340_1) or (P_lacustris_contig731_13940_1) | -
NADH pyrophosphatase | NADH + H2O → AMP + reduced β-nicotinamide D-ribonucleotide + 2 H+ | cytosol | - | P_lacustris_contig2263_6748_1 | -
aminopeptidase | an aminopeptidase substrate + H2O → a peptide + a proteinogenic amino acid + 2 H+ | cytosol | - | (P_lacustris_contig1392_2738_1) or (P_lacustris_contig652_13119_1) or (P_lacustris_contig69_13494_1) or (P_lacustris_contig1045_445_1) or (P_lacustris_contig542_11855_1) or (P_lacustris_contig600_12545_1) or (P_lacustris_contig2351_7046_1 and P_lacustris_contig1981_5624_1) or (P_lacustris_contig110_847_1) or (P_lacustris_contig703_13663_1) or (P_lacustris_contig643_13001_1) or (P_lacustris_contig1025_319_1) or (P_lacustris_contig130_2174_1) or (P_lacustris_contig273_8093_1) or (P_lacustris_contig218_6419_1) or (P_lacustris_contig1981_5624_1) or (P_lacustris_contig1105_879_1) | -
RXN0-5101 | N-ethylmaleimide + NADPH + H+ → N-ethylsuccinimide + NADP+ | cytosol | - | P_lacustris_contig2196_6466_1 | -
Riboflavin-5-phosphate phosphohydrolase (acid optimum) | FMN + H2O → riboflavin + phosphate | cytosol | - | (P_lacustris_contig889_15354_1) or (P_lacustris_contig761_14220_1) or (P_lacustris_contig365_9504_1) | -
reduced-riboflavin:NADP+ oxidoreductase | 2 H+ + riboflavin + NADPH → reduced riboflavin + NADP+ | cytosol | - | P_lacustris_contig2263_6747_1 | -
Zinc (Zn+2) ABC transporter | Zn2+ [cytosol] + ATP [cytosol] + H2O [cytosol] → Zn2+ [extracellular] + ADP [cytosol] + phosphate [cytosol] + H+ [cytosol] | several | - | P_lacustris_contig144_3045_1 and P_lacustris_contig579_12239_1 and P_lacustris_contig391_9874_1 | -
RXN0-5234 | DL-allothreonine → acetaldehyde + glycine | cytosol | - | (P_lacustris_contig328_8966_1) or (P_lacustris_contig472_10975_1) or (P_lacustris_contig827_14811_1) | -
NADH dehydrogenase, mitochondrial | ubiquinone-6 + NADH + H+ → ubiquinol-6 + NAD+ | cytosol | - | (P_lacustris_contig769_14279_1) or (P_lacustris_contig1_24_1) or (P_lacustris_contig66_13196_1) or (P_lacustris_contig25_7498_1) | -
RXN0-5419 | S-adenosyl-L-methionine + a non-methylated ribosomal protein L11 → a methylated ribosomal protein L11 + S-adenosyl-L-homocysteine | cytosol | - | (P_lacustris_contig2292_6837_1) or (P_lacustris_contig31_8692_1) or (P_lacustris_contig574_12201_1) | -
GTP phosphohydrolase (vesicle-releasing) | GTP + H2O → H+ + GDP + phosphate | cytosol | - | (P_lacustris_contig113_1042_1) or (P_lacustris_contig626_12804_1) or (P_lacustris_contig225_6684_1) or (P_lacustris_contig804_14642_1) or (P_lacustris_contig804_14642_1 and P_lacustris_contig804_14641_1) or (P_lacustris_contig2523_7603_1) or (P_lacustris_contig255_7679_1) or (P_lacustris_contig352_9348_1) or (P_lacustris_contig489_11171_1) or (P_lacustris_contig253_7613_1) | -
phosphatidate cytidylyltransferase | CTP + a 2,3,4-saturated 1,2-diacyl-sn-glycerol 3-phosphate + H+ → diphosphate + a CDP-2,3,4-saturated-diacylglycerol | cytosol | - | (P_lacustris_contig1051_489_1) or (P_lacustris_contig168_4301_1) or (P_lacustris_contig69_13488_1) or (P_lacustris_contig753_14152_1) or (P_lacustris_contig28_8187_1) or (P_lacustris_contig1051_489_1 and P_lacustris_contig168_4301_1) | -
thiosulfate sulfurtransferase | a sulfurated + hydrogen cyanide → thiocyanate + H+ + an unsulfurated | cytosol | - | (P_lacustris_contig59_12385_1) or (P_lacustris_contig1235_1727_1) or (P_lacustris_contig1096_783_1) or (P_lacustris_contig56_12037_1) or (P_lacustris_contig434_10463_1) or (P_lacustris_contig211_6176_1 and P_lacustris_contig211_6174_1) or (P_lacustris_contig721_13841_1) | -
RXN-18232 | thiocyanate ⇌ isothiocyanate | cytosol | - | - | -
dihydroorotate dehydrogenase | a ubiquinone + (S)-dihydroorotate → a ubiquinol + orotate | cytosol | - | P_lacustris_contig677_13367_1 | -
16S rRNA (guanine966-N2)-methyltransferase | S-adenosyl-L-methionine + a guanine966 in 16S rRNA → S-adenosyl-L-homocysteine + an N2-methylguanine966 in 16S rRNA + H+ | cytosol | - | predicted_EsuBft960_6_vs_P-lacustris_contig28 | -
RXN0-6524 | RNase II poly-A substrate mRNA + H2O → RNase II substrate with no poly-A tail + AMP | cytosol | - | P_lacustris_contig419_10264_1 | -
RXN0-6525 | mutated tRNA + H2O → a nucleoside 5'-monophosphate | cytosol | - | P_lacustris_contig419_10264_1 | -
16S rRNA (guanine1516-N2)-methyltransferase | S-adenosyl-L-methionine + a guanine1516 in 16S rRNA → an N2-methylguanine1516 in 16S rRNA + S-adenosyl-L-homocysteine + H+ | cytosol | - | (P_lacustris_contig586_12343_1) or (P_lacustris_contig200_5765_1) | -
RXN0-6952 | a phosphatidylethanolamine + H2O → a 1-lysophosphatidylethanolamine + a fatty acid + H+ | cytosol | - | (P_lacustris_contig197_5569_1) or (P_lacustris_contig1318_2264_1) or (P_lacustris_contig35_9276_1) or (P_lacustris_contig258_7740_1) or (P_lacustris_contig197_5571_1) or (P_lacustris_contig87_15194_1) | -
RXN-19311 | a 1-lysophosphatidylethanolamine + H2O → a carboxylate + sn-glycero-3-phosphoethanolamine + H+ | cytosol | - | P_lacustris_contig141_2867_1 | -
RXN0-7080 | CTP + 2 hydroxyl radical → 5-hydroxy-CTP + H2O | cytosol | - | - | -
RXN0-7114 | S-adenosyl-L-methionine + an N6-L-threonylcarbamoyladenine37 in tRNA → an N6-methyl-threonylcarbamoyladenosine 37 in tRNA + S-adenosyl-L-homocysteine + H+ | cytosol | - | (P_lacustris_contig62_12717_1) or (P_lacustris_contig1497_3346_1) | -
RXN1G01-65 | S-adenosyl-L-methionine + a [phospholipid]-palmitoleate → a [phospholipid]-8-(2-hexylcyclopropyl)octanoate + S-adenosyl-L-homocysteine + H+ | cytosol | - | (P_lacustris_contig804_14636_1) or (P_lacustris_contig2202_6542_1) | -
NAD(P)H dehydrogenase (quinone) | H+ [extracellular] + NADH [extracellular] + a plastoquinone [cytosol] → NAD+ [extracellular] + a plastoquinol [cytosol] | several | - | (P_lacustris_contig206_5984_1) or (P_lacustris_contig2195_6465_1) or (P_lacustris_contig710_13737_1) | -
acylglycerone-phosphate reductase | 1-(long-chain acyl)-sn-glycerol 3-phosphate + NADP+ ⇌ a 1-long-chain acyl-glycerone 3-phosphate + NADPH + H+ | cytosol | - | P_lacustris_contig263_7885_1 and P_lacustris_contig263_7886_1 | -
trans-aconitate 3-methyltransferase | S-adenosyl-L-methionine + (2R,3S)-3-isopropylmalate → (2S,3R)-3-hydroxy-2-isopropyl-4-methoxy-4-oxobutanoate + S-adenosyl-L-homocysteine | cytosol | - | P_lacustris_contig1808_4908_1 | -
diacylglycerol cholinephosphotransferase | 1,2-dipalmitoyl-sn-glycerol + CDP-choline → 1,2-dipalmitoyl-sn-glycero-3-phosphocholine + CMP + H+ | cytosol | - | (P_lacustris_contig168_4301_1) or (P_lacustris_contig1051_489_1) or (P_lacustris_contig165_4157_1) or (P_lacustris_contig394_9897_1) or (P_lacustris_contig1051_489_1 and P_lacustris_contig168_4301_1) | -
RXN8J2-139 | a [protein]-Nω-phospho-L-arginine + H2O → a [protein]-L-arginine + phosphate | cytosol | - | P_lacustris_contig221_6564_1 | -
2-(3'-methylthio)propylmalate hydroxymutase | 2-[(3'-methylsulfanyl)propyl]malate → 3-[(3'-methylsulfanyl)propyl]malate | cytosol | - | P_lacustris_contig177_4729_1 | -
3-(3'-methylthio)propylmalate oxidoreductase (decarboxylating) | 3-[(3'-methylsulfanyl)propyl]malate + NAD+ → 6-(methylsulfanyl)-2-oxohexanoate + CO2 + NADH | cytosol | - | P_lacustris_contig253_7621_1 | -
2-(3'-methylthio)butylmalate hydroxymutase | 2-[(4'-methylsulfanyl)butyl]malate → 3-[(4'-methylsulfanyl)butyl]malate | cytosol | - | P_lacustris_contig177_4729_1 | -
3-(4'-methylthio)butylmalate oxidoreductase (decarboxylating) | 3-[(4'-methylsulfanyl)butyl]malate + NAD+ → 7-(methylsulfanyl)-2-oxoheptanoate + CO2 + NADH | cytosol | - | P_lacustris_contig253_7621_1 | -
2-(3'-methylthio)pentylmalate hydroxymutase | 2-[(5'-methylsulfanyl)pentyl]malate → 3-[(5'-methylsulfanyl)pentyl]malate | cytosol | - | P_lacustris_contig177_4729_1 | -
3-(5'-methylthio)pentylmalate oxidoreductase (decarboxylating) | 3-[(5'-methylsulfanyl)pentyl]malate + NAD+ → 8-(methylsulfanyl)-2-oxooctanoate + CO2 + NADH | cytosol | - | P_lacustris_contig253_7621_1 | -
2-(3'-methylthio)hexylmalate hydroxymutase | 2-[(6'-methylsulfanyl)hexyl]malate → 3-[(6'-methylsulfanyl)hexyl]malate | cytosol | - | P_lacustris_contig177_4729_1 | -
3-(6'-methylthio)hexylmalate oxidoreductase (decarboxylating) | 3-[(6'-methylsulfanyl)hexyl]malate + NAD+ → 9-(methylsulfanyl)-2-oxononanoate + CO2 + NADH | cytosol | - | P_lacustris_contig253_7621_1 | -
2-(3'-methylthio)heptylmalate hydroxymutase | 2-[(7'-methylsulfanyl)heptyl]malate → 3-[(7'-methylsulfanyl)heptyl]malate | cytosol | - | P_lacustris_contig177_4729_1 | -
3-(7'-methylthio)heptylmalate oxidoreductase (decarboxylating) | 3-[(7'-methylsulfanyl)heptyl]malate + NAD+ → 10-(methylsulfanyl)-2-oxodecanoate + CO2 + NADH | cytosol | - | P_lacustris_contig253_7621_1 | -
(S)-2-hydroxy-acid oxidase | dioxygen + an (S)-2-hydroxycarboxylate → hydrogen peroxide + a 2-oxo carboxylate | cytosol | - | (P_lacustris_contig107_623_1) or (P_lacustris_contig121_1576_1 and P_lacustris_contig121_1575_1) or (P_lacustris_contig1836_5002_1) or (P_lacustris_contig121_1575_1) or (P_lacustris_contig840_14945_1) or (P_lacustris_contig121_1576_1) | -
S-alkyl-L-cysteinase | an S-alkyl-L-cysteine + H2O → an alkyl-thiol + pyruvate + ammonium | cytosol | - | (P_lacustris_contig134_2388_1) or (P_lacustris_contig828_14823_1) or (P_lacustris_contig1498_3349_1) or (P_lacustris_contig162_4009_1) or (P_lacustris_contig404_10070_1) or (P_lacustris_contig280_8220_1) | -
7,8-Dihydrobiopterin:NADP+ oxidoreductase | sepiapterin + NADPH + H+ → L-erythro-7,8-dihydrobiopterin + NADP+ | cytosol | - | P_lacustris_contig69_13496_1 and P_lacustris_contig67_13293_1 | -
acylcholesterol lipase | a steryl-ester + H2O → a fatty acid + H+ + a sterol | cytosol | - | (P_lacustris_contig455_10748_1) or (P_lacustris_contig32_8838_1) | -
STEROL-GLUCOSYLTRANSFERASE-RXN | UDP-α-D-glucose + a sterol → H+ + a sterol 3-β-D-glucoside + UDP | cytosol | - | P_lacustris_contig243_7318_1 | -
sugar-phosphatase | a sugar phosphate + H2O → a sugar + phosphate | cytosol | - | (P_lacustris_contig1493_3330_1) or (P_lacustris_contig119_1431_1) or (P_lacustris_contig1496_3338_1) or (P_lacustris_contig153_3537_1 and P_lacustris_contig153_3538_1) or (P_lacustris_contig821_14771_1) or (P_lacustris_contig519_11570_1) or (P_lacustris_contig103_354_1) or (P_lacustris_contig1232_1719_1) or (P_lacustris_contig153_3537_1) or (P_lacustris_contig519_11570_1 and P_lacustris_contig1496_3338_1 and P_lacustris_contig1232_1719_1 and P_lacustris_contig1403_2833_1) or (P_lacustris_contig687_13464_1) | -
ATP:[tau-protein] O-phosphotransferase | ATP + a tau protein ⇌ ADP + an O-phospho-tau protein | cytosol | - | (P_lacustris_contig142_2920_1) or (P_lacustris_contig281_8229_1) or (P_lacustris_contig397_9930_1 and P_lacustris_contig155_3637_1) | -
sulfhydryl oxidase | dioxygen + 2 R'C(R)SH → R'C(R)S-S(R)CR' + hydrogen peroxide | cytosol | - | (P_lacustris_contig186_5103_1) or (P_lacustris_contig2019_5839_1) or (P_lacustris_contig406_10086_1) or (P_lacustris_contig1015_240_1) or (P_lacustris_contig13_2138_1) or (P_lacustris_contig92_15646_1) or (P_lacustris_contig92_15645_1) | -
6-thiopurine transmethylase | S-adenosyl-L-methionine + a thiopurine → S-adenosyl-L-homocysteine + a thiopurine S-methylether + H+ | cytosol | - | (P_lacustris_contig1624_4029_1) or (P_lacustris_contig95_15881_1) | -
Copper export via ATPase | Cu2+ [cytosol] + ATP [cytosol] + H2O [cytosol] → Cu2+ [extracellular] + ADP [cytosol] + phosphate [cytosol] + H+ [cytosol] | several | - | (P_lacustris_contig6_12496_1) or (P_lacustris_contig579_12239_1) or (P_lacustris_contig144_3045_1) or (P_lacustris_contig144_3045_1 and P_lacustris_contig579_12239_1 and P_lacustris_contig391_9874_1) | -
calcium efflux  via ABC system | Ca2+ [cytosol] + ATP [cytosol] + H2O [cytosol] → Ca2+ [extracellular] + ADP [cytosol] + phosphate [cytosol] + H+ [cytosol] | several | - | (P_lacustris_contig399_9947_1) or (P_lacustris_contig291_8399_1) or (P_lacustris_contig150_3376_1) or (P_lacustris_contig121_1574_1) or (P_lacustris_contig623_12771_1) or (P_lacustris_contig1140_1113_1) or (P_lacustris_contig8_14556_1) or (P_lacustris_contig109_734_1) or (P_lacustris_contig126_1880_1) or (P_lacustris_contig109_733_1) or (P_lacustris_contig579_12239_1) or (P_lacustris_contig109_734_1 and P_lacustris_contig109_733_1) or (P_lacustris_contig579_12240_1) or (P_lacustris_contig144_3045_1 and P_lacustris_contig579_12239_1 and P_lacustris_contig391_9874_1) or (P_lacustris_contig150_3375_1) | -
P-type potassium transmembrane transporter | ATP [cytosol] + H2O [cytosol] + K+ [extracellular] → ADP [cytosol] + phosphate [cytosol] + H+ [cytosol] + K+ [cytosol] | several | - | (P_lacustris_contig1233_1723_1) or (P_lacustris_contig83_14835_1) | -
Magnesium (Mg+2) ABC transporter (ubtake, periplasm) | ATP [cytosol] + Mg2+ [extracellular] + H2O [cytosol] → ADP [cytosol] + Mg2+ [cytosol] + phosphate [cytosol] + H+ [cytosol] | several | - | P_lacustris_contig200_5775_1 | -
TRANS-RXN-366 | ATP [cytosol] + cefoperazone [cytosol] + H2O [cytosol] → ADP [cytosol] + cefoperazone [extracellular] + phosphate [cytosol] + H+ [cytosol] | several | - | (P_lacustris_contig700_13638_1) or (P_lacustris_contig256_7704_1) or (P_lacustris_contig437_10496_1) or (P_lacustris_contig1622_4021_1) | -
pyrophosphate hydrolysis-driven proton transmembrane transporter | diphosphate [cytosol] + H2O [cytosol] → 2 phosphate [cytosol] + H+ [extracellular] | several | - | (P_lacustris_contig418_10253_1) or (P_lacustris_contig510_11480_1 and P_lacustris_contig510_11481_1) or (P_lacustris_contig510_11481_1) | -
TRANS-RXN0-268 | ATP [cytosol] + L-alanyl-γ-D-glutamyl-meso-diaminopimelate [extracellular] + H2O [cytosol] → L-alanyl-γ-D-glutamyl-meso-diaminopimelate [cytosol] + ADP [cytosol] + phosphate [cytosol] + H+ [cytosol] | several | - | P_lacustris_contig72_13827_1 and P_lacustris_contig1476_3242_1 | -
-C-C-A pyrophosphorylase | a tRNA precursor + 2 CTP + ATP → a tRNA containing a 3' CCA end + 3 diphosphate | cytosol | - | (P_lacustris_contig442_10578_1 and P_lacustris_contig442_10577_1 and P_lacustris_contig1024_313_1) or (P_lacustris_contig1024_313_1) or (P_lacustris_contig442_10578_1) or (P_lacustris_contig442_10577_1) | -
7-methylguanine transfer ribonucleate methylase | S-adenosyl-L-methionine + a guanine46 in tRNA → an N7-methylguanine46 in tRNA + S-adenosyl-L-homocysteine | cytosol | - | (P_lacustris_contig656_13155_1) or (P_lacustris_contig162_4009_1) or (P_lacustris_contig600_12550_1) or (P_lacustris_contig430_10430_1) or (P_lacustris_contig52_11582_1) | -
PSUI | a uridine38-40 in tRNA → a pseudouridine38-40 in tRNA | cytosol | - | (P_lacustris_contig1841_5041_1) or (P_lacustris_contig443_10590_1) or (P_lacustris_contig23_6880_1 and P_lacustris_contig23_6879_1) or (P_lacustris_contig1_47_1) or (P_lacustris_contig1375_2635_1) or (P_lacustris_contig879_15263_1) or (P_lacustris_contig23_6880_1) | -
5-methyluridine54 tRNA methyltransferase | S-adenosyl-L-methionine + a uracil54 in tRNA → a 5-methyluracil54 in tRNA + S-adenosyl-L-homocysteine + H+ | cytosol | - | (P_lacustris_contig930_15731_1) or (P_lacustris_contig316_8780_1) or (P_lacustris_contig228_6796_1) or (P_lacustris_contig228_6795_1) or (P_lacustris_contig228_6796_1 and P_lacustris_contig228_6795_1) | -
1.5.5.1-RXN-YEAST | a reduced electron-transfer flavoprotein + ubiquinone-6 → an oxidized electron-transfer flavoprotein + ubiquinol-6 + H+ | cytosol | - | (P_lacustris_contig32_8830_1) or (P_lacustris_contig767_14269_1) or (P_lacustris_contig1313_2253_1) | -
RXN1G01-39 | 8-phenyloctanoyl-CoA + an oxidized electron-transfer flavoprotein + H+ → (2E)-phenyloct-2-enoyl-CoA + a reduced electron-transfer flavoprotein | cytosol | - | P_lacustris_contig371_9594_1 | -
ETF-QO | a ubiquinone + a reduced electron-transfer flavoprotein → a ubiquinol + an oxidized electron-transfer flavoprotein + H+ | cytosol | - | (P_lacustris_contig32_8830_1) or (P_lacustris_contig767_14269_1) or (P_lacustris_contig1313_2253_1) | -
2.7.10.1-RXN | ATP + a [protein]-L-tyrosine → ADP + a [protein]-L-tyrosine phosphate + H+ | cytosol | - | (P_lacustris_contig441_10561_1) or (P_lacustris_contig538_11804_1) or (P_lacustris_contig2030_5895_1) or (P_lacustris_contig802_14625_1) or (P_lacustris_contig544_11875_1) or (P_lacustris_contig1512_3446_1) or (P_lacustris_contig549_11913_1) or (P_lacustris_contig2025_5872_1) or (P_lacustris_contig707_13695_1) or (P_lacustris_contig109_745_1) or (P_lacustris_contig221_6554_1) or (P_lacustris_contig500_11352_1) or (P_lacustris_contig787_14452_1) or (P_lacustris_contig877_15250_1) or (P_lacustris_contig100_101_1) or (P_lacustris_contig604_12583_1) or (P_lacustris_contig243_7315_1) or (P_lacustris_contig531_11741_1) or (P_lacustris_contig1063_574_1) or (P_lacustris_contig100_100_1) or (P_lacustris_contig45_10656_1) or (P_lacustris_contig95_15869_1) or (P_lacustris_contig2105_6160_1) or (P_lacustris_contig1200_1531_1) or (P_lacustris_contig178_4777_1) or (P_lacustris_contig29_8336_1 and P_lacustris_contig56_12026_1 and P_lacustris_contig1263_1912_1 and P_lacustris_contig350_9320_1 and P_lacustris_contig429_10391_1 and P_lacustris_contig392_9878_1 and P_lacustris_contig1263_1917_1) or (P_lacustris_contig1512_3446_1 and P_lacustris_contig1512_3445_1) or (P_lacustris_contig1070_629_1) or (P_lacustris_contig1871_5150_1) or (P_lacustris_contig1961_5547_1 and P_lacustris_contig2105_6162_1) or (P_lacustris_contig302_8590_1) or (P_lacustris_contig205_5953_1) or (P_lacustris_contig392_9878_1) or (P_lacustris_contig1263_1913_1 and P_lacustris_contig2649_7929_1) or (P_lacustris_contig116_1234_1) or (P_lacustris_contig273_8091_1) or (P_lacustris_contig259_7767_1) or (P_lacustris_contig1838_5009_1) or (P_lacustris_contig324_8918_1) or (P_lacustris_contig1195_1460_1) or (P_lacustris_contig390_9862_1) or (P_lacustris_contig1743_4614_1) or (P_lacustris_contig500_11351_1) or (P_lacustris_contig566_12110_1) or (P_lacustris_contig241_7248_1) or (P_lacustris_contig11_807_1) or (P_lacustris_contig8_14560_1) or (P_lacustris_contig56_12026_1) or (P_lacustris_contig88_15274_1) or (P_lacustris_contig759_14189_1 and P_lacustris_contig759_14188_1 and P_lacustris_contig916_15611_1) or (P_lacustris_contig499_11290_1) or (P_lacustris_contig1090_753_1) or (P_lacustris_contig1699_4389_1) or (P_lacustris_contig453_10719_1) or (P_lacustris_contig273_8092_1) or (P_lacustris_contig1208_1561_1) or (P_lacustris_contig555_11982_1) or (P_lacustris_contig169_4362_1) or (P_lacustris_contig1512_3445_1) or (P_lacustris_contig647_13038_1) or (P_lacustris_contig1063_574_1 and P_lacustris_contig787_14452_1 and P_lacustris_contig453_10719_1) or (P_lacustris_contig1357_2525_1) or (P_lacustris_contig505_11394_1) or (P_lacustris_contig18_4847_1) or (P_lacustris_contig152_3485_1) or (P_lacustris_contig285_8291_1) or (P_lacustris_contig213_6275_1) or (P_lacustris_contig300_8561_1) or (P_lacustris_contig1055_515_1) or (P_lacustris_contig14_2779_1) or (P_lacustris_contig628_12819_1) or (P_lacustris_contig269_8008_1) or (P_lacustris_contig350_9320_1) or (P_lacustris_contig377_9673_1) or (P_lacustris_contig1409_2855_1) or (P_lacustris_contig759_14188_1 and P_lacustris_contig916_15611_1) or (P_lacustris_contig1495_3335_1) or (P_lacustris_contig46_10789_1) | -
PPT-phosphatase | a [protein]-L-tyrosine phosphate + H2O → phosphate + a [protein]-L-tyrosine | cytosol | - | (P_lacustris_contig94_15795_1) or (P_lacustris_contig1478_3252_1 and P_lacustris_contig1387_2704_1) or (P_lacustris_contig1357_2527_1) or (P_lacustris_contig562_12076_1) or (P_lacustris_contig322_8901_1) or (P_lacustris_contig28_8198_1) or (P_lacustris_contig4_9999_1 and P_lacustris_contig4_10000_1) or (P_lacustris_contig162_4015_1) or (P_lacustris_contig170_4425_1) or (P_lacustris_contig804_14635_1) or (P_lacustris_contig1101_859_1) or (P_lacustris_contig1101_857_1) or (P_lacustris_contig786_14451_1) or (P_lacustris_contig21_6113_1) or (P_lacustris_contig388_9805_1) or (P_lacustris_contig806_14654_1) or (P_lacustris_contig16_3888_1) or (P_lacustris_contig118_1356_1) or (P_lacustris_contig744_14060_1) or (P_lacustris_contig786_14443_1) or (P_lacustris_contig1124_1011_1) or (P_lacustris_contig42_10284_1) or (P_lacustris_contig100_105_1) or (P_lacustris_contig374_9630_1) or (P_lacustris_contig1123_1000_1) or (P_lacustris_contig610_12643_1) or (P_lacustris_contig308_8642_1) or (P_lacustris_contig647_13041_1) or (P_lacustris_contig12_1492_1) or (P_lacustris_contig858_15075_1) or (P_lacustris_contig170_4425_1 and P_lacustris_contig170_4424_1) or (P_lacustris_contig1575_3762_1) or (P_lacustris_contig390_9862_1) or (P_lacustris_contig1101_857_1 and P_lacustris_contig1101_859_1 and P_lacustris_contig1101_858_1) or (P_lacustris_contig465_10870_1) or (P_lacustris_contig751_14140_1) or (P_lacustris_contig1598_3853_1) or (P_lacustris_contig191_5320_1) or (P_lacustris_contig71_13724_1) or (P_lacustris_contig156_3687_1) or (P_lacustris_contig1478_3252_1) or (P_lacustris_contig933_15748_1) or (P_lacustris_contig221_6564_1) or (P_lacustris_contig1154_1191_1) or (P_lacustris_contig9_15446_1) or (P_lacustris_contig737_13989_1) or (P_lacustris_contig1673_4277_1) or (P_lacustris_contig1387_2704_1) or (P_lacustris_contig4_9999_1) or (P_lacustris_contig1440_3059_1 and P_lacustris_contig1446_3074_1) or (P_lacustris_contig817_14738_1) or (P_lacustris_contig852_15046_1) or (P_lacustris_contig4_10000_1) or (P_lacustris_contig1440_3059_1 and P_lacustris_contig2300_6898_1 and P_lacustris_contig1446_3074_1 and P_lacustris_contig852_15046_1 and P_lacustris_contig1417_2907_1) or (P_lacustris_contig1478_3253_1) or (P_lacustris_contig637_12924_1) or (P_lacustris_contig1109_896_1) or (P_lacustris_contig70_13625_1) or (P_lacustris_contig1101_860_1) or (P_lacustris_contig999_16264_1) or (P_lacustris_contig9_15448_1) or (P_lacustris_contig628_12816_1) or (P_lacustris_contig1101_857_1 and P_lacustris_contig1101_858_1) or (P_lacustris_contig388_9806_1) or (P_lacustris_contig696_13547_1) or (P_lacustris_contig280_8218_1) | -
ATP:[pyruvate dehydrogenase (acetyl-transferring)] phosphotransferase | ATP + a [pyruvate dehydrogenase E1 α subunit]-L-serine → ADP + a [pyruvate dehydrogenase E1 α subunit]-L-serine phosphate + H+ | cytosol | - | (P_lacustris_contig2105_6160_1) or (P_lacustris_contig297_8461_1) or (P_lacustris_contig253_7620_1) or (P_lacustris_contig1180_1379_1) | -
[pyruvate dehydrogenase (acetyl-transferring)]-phosphatase | a [pyruvate dehydrogenase E1 α subunit]-L-serine phosphate + H2O → a [pyruvate dehydrogenase E1 α subunit]-L-serine + phosphate | cytosol | - | (P_lacustris_contig616_12683_1) or (P_lacustris_contig12_1489_1) | -
bioB | 2 S-adenosyl-L-methionine + a sulfurated + dethiobiotin + 2 a reduced [2Fe-2S] ferredoxin → an unsulfurated + biotin + 2 5'-deoxyadenosine + 2 an oxidized [2Fe-2S] ferredoxin + 2 L-methionine | cytosol | - | P_lacustris_contig1611_3968_1 | -
ferredoxin-NAD+ reductase | 2 an oxidized [2Fe-2S] ferredoxin + NADH → 2 a reduced [2Fe-2S] ferredoxin + NAD+ + H+ | cytosol | - | P_lacustris_contig229_6822_1 | -
23S rRNA (adenine2503-C2)-methyltransferase | 2 S-adenosyl-L-methionine + adenine2503 in 23S rRNA + 2 a reduced [2Fe-2S] ferredoxin → 5'-deoxyadenosine + S-adenosyl-L-homocysteine + L-methionine + a 2-methyladenine2503 in 23S rRNA + 2 an oxidized [2Fe-2S] ferredoxin | cytosol | - | (P_lacustris_contig953_15916_1) or (P_lacustris_contig8_14562_1) or (P_lacustris_contig564_12088_1) or (P_lacustris_contig564_12087_1) | -
3.1.11.2-RXN | a [DNA]-3'-hydroxyl + H2O → a [DNA]-3'-hydroxyl + a 2'-deoxyribonucleoside 5'-monophosphate | cytosol | - | (P_lacustris_contig102_270_1) or (P_lacustris_contig746_14073_1) or (P_lacustris_contig461_10837_1) or (P_lacustris_contig1474_3237_1) or (P_lacustris_contig1182_1389_1) | -
3-hydroxy 3-methylglutaryl coenzymeA reductase phosphatase | a [protein] (L-serine/L-threonine) phosphate + H2O → a [protein]-(L-serine/L-threonine) + phosphate | cytosol | - | (P_lacustris_contig28_8202_1) or (P_lacustris_contig10_76_1) or (P_lacustris_contig2086_6067_1) or (P_lacustris_contig87_15175_1) or (P_lacustris_contig743_14051_1) or (P_lacustris_contig1123_1000_1) or (P_lacustris_contig325_8931_1) or (P_lacustris_contig200_5779_1) or (P_lacustris_contig1575_3762_1) or (P_lacustris_contig227_6769_1) or (P_lacustris_contig333_9048_1) or (P_lacustris_contig610_12643_1) or (P_lacustris_contig388_9805_1) or (P_lacustris_contig108_685_1) or (P_lacustris_contig170_4425_1) or (P_lacustris_contig1101_859_1) or (P_lacustris_contig386_9779_1) or (P_lacustris_contig164_4110_1) or (P_lacustris_contig644_13011_1) or (P_lacustris_contig319_8825_1) or (P_lacustris_contig423_10317_1) or (P_lacustris_contig1124_1011_1) or (P_lacustris_contig302_8586_1) or (P_lacustris_contig333_9050_1) or (P_lacustris_contig133_2347_1) or (P_lacustris_contig3_8531_1) or (P_lacustris_contig46_10787_1) or (P_lacustris_contig71_13724_1) or (P_lacustris_contig16_3892_1) or (P_lacustris_contig148_3270_1) or (P_lacustris_contig878_15255_1) or (P_lacustris_contig898_15431_1) or (P_lacustris_contig94_15795_1) or (P_lacustris_contig761_14219_1) or (P_lacustris_contig62_12731_1) or (P_lacustris_contig4_9999_1) or (P_lacustris_contig1205_1552_1) or (P_lacustris_contig295_8455_1) or (P_lacustris_contig558_12010_1) or (P_lacustris_contig1387_2704_1) or (P_lacustris_contig118_1356_1) or (P_lacustris_contig472_10984_1) or (P_lacustris_contig322_8901_1) or (P_lacustris_contig1031_359_1) or (P_lacustris_contig391_9870_1) or (P_lacustris_contig671_13329_1) or (P_lacustris_contig421_10303_1) or (P_lacustris_contig1718_4514_1) or (P_lacustris_contig647_13041_1) or (P_lacustris_contig441_10565_1) or (P_lacustris_contig479_11062_1) or (P_lacustris_contig858_15075_1) or (P_lacustris_contig759_14190_1) or (P_lacustris_contig519_11567_1) or (P_lacustris_contig82_14758_1) or (P_lacustris_contig443_10588_1) or (P_lacustris_contig695_13540_1) or (P_lacustris_contig804_14635_1) or (P_lacustris_contig786_14451_1) or (P_lacustris_contig751_14140_1) or (P_lacustris_contig806_14654_1) or (P_lacustris_contig1121_994_1) or (P_lacustris_contig100_105_1) or (P_lacustris_contig238_7137_1) or (P_lacustris_contig1101_857_1) or (P_lacustris_contig644_13012_1) or (P_lacustris_contig1417_2908_1) or (P_lacustris_contig691_13514_1) or (P_lacustris_contig886_15336_1) or (P_lacustris_contig2048_5951_1) or (P_lacustris_contig405_10081_1) or (P_lacustris_contig12_1492_1) or (P_lacustris_contig571_12174_1) or (P_lacustris_contig914_15596_1) or (P_lacustris_contig569_12141_1) or (P_lacustris_contig42_10284_1) or (P_lacustris_contig1548_3635_1) or (P_lacustris_contig22_6496_1) or (P_lacustris_contig1673_4277_1) or (P_lacustris_contig287_8314_1) or (P_lacustris_contig1205_1553_1) or (P_lacustris_contig1478_3252_1) or (P_lacustris_contig493_11228_1) or (P_lacustris_contig242_7280_1) or (P_lacustris_contig852_15046_1) or (P_lacustris_contig4_10000_1) or (P_lacustris_contig212_6229_1) or (P_lacustris_contig390_9862_1) or (P_lacustris_contig1440_3059_1 and P_lacustris_contig1446_3074_1) or (P_lacustris_contig1133_1073_1) or (P_lacustris_contig519_11566_1) or (P_lacustris_contig308_8642_1) or (P_lacustris_contig1478_3253_1) or (P_lacustris_contig886_15335_1) or (P_lacustris_contig1478_3252_1 and P_lacustris_contig1387_2704_1) or (P_lacustris_contig170_4425_1 and P_lacustris_contig170_4424_1) or (P_lacustris_contig644_13012_1 and P_lacustris_contig644_13011_1) or (P_lacustris_contig1548_3634_1) or (P_lacustris_contig558_12010_1 and P_lacustris_contig164_4110_1 and P_lacustris_contig2048_5951_1) or (P_lacustris_contig275_8129_1 and P_lacustris_contig242_7280_1) or (P_lacustris_contig616_12683_1) or (P_lacustris_contig354_9366_1) or (P_lacustris_contig12_1489_1) or (P_lacustris_contig346_9219_1) or (P_lacustris_contig797_14535_1) or (P_lacustris_contig4_9999_1 and P_lacustris_contig4_10000_1) or (P_lacustris_contig191_5320_1) or (P_lacustris_contig162_4015_1) or (P_lacustris_contig213_6275_1) or (P_lacustris_contig7_13586_1) or (P_lacustris_contig1543_3611_1) or (P_lacustris_contig1356_2520_1) or (P_lacustris_contig1598_3853_1) or (P_lacustris_contig156_3687_1) or (P_lacustris_contig554_11977_1) or (P_lacustris_contig259_7770_1) or (P_lacustris_contig933_15748_1) or (P_lacustris_contig221_6564_1) or (P_lacustris_contig881_15299_1) or (P_lacustris_contig374_9630_1) or (P_lacustris_contig730_13935_1) or (P_lacustris_contig337_9092_1) or (P_lacustris_contig562_12076_1) or (P_lacustris_contig1154_1191_1) or (P_lacustris_contig9_15446_1) or (P_lacustris_contig737_13989_1) or (P_lacustris_contig443_10584_1) or (P_lacustris_contig1101_858_1) | -
2.7.11.13-RXN | ATP + a [protein]-(L-serine/L-threonine) → ADP + a [protein] (L-serine/L-threonine) phosphate + H+ | cytosol | - | (P_lacustris_contig1631_4067_1) or (P_lacustris_contig395_9905_1) or (P_lacustris_contig631_12874_1) or (P_lacustris_contig193_5405_1 and P_lacustris_contig17_4394_1) or (P_lacustris_contig426_10370_1 and P_lacustris_contig426_10369_1) or (P_lacustris_contig18_4869_1 and P_lacustris_contig18_4870_1) or (P_lacustris_contig589_12365_1) or (P_lacustris_contig1516_3460_1 and P_lacustris_contig223_6621_1) or (P_lacustris_contig241_7248_1) or (P_lacustris_contig334_9052_1) or (P_lacustris_contig2030_5895_1) or (P_lacustris_contig171_4485_1) or (P_lacustris_contig628_12819_1 and P_lacustris_contig505_11394_1 and P_lacustris_contig112_980_1 and P_lacustris_contig628_12820_1 and P_lacustris_contig11_807_1) | -
3.1.4.1-RXN | a double-stranded oligonucleotide + H2O → a double-stranded oligonucleotide + a nucleoside 5'-monophosphate | cytosol | - | (P_lacustris_contig764_14236_1) or (P_lacustris_contig1182_1389_1) or (P_lacustris_contig746_14073_1) or (P_lacustris_contig735_13979_1) or (P_lacustris_contig1745_4622_1) or (P_lacustris_contig156_3688_1) or (P_lacustris_contig1665_4228_1) or (P_lacustris_contig210_6135_1) | -
3.2.1.39-RXN | a 1,3-β-D-glucan + H2O → a 1,3-β-D-glucan + D-glucopyranose | cytosol | - | (P_lacustris_contig328_8964_1) or (P_lacustris_contig52_11599_1) or (P_lacustris_contig558_12015_1) or (P_lacustris_contig1630_4062_1) or (P_lacustris_contig809_14669_1) | -
3.2.1.58-RXN | a 1,3-β-D-glucan + H2O → a 1,3-β-D-glucan + α-D-glucopyranose | cytosol | - | (P_lacustris_contig118_1376_1) or (P_lacustris_contig118_1375_1) or (P_lacustris_contig100_115_1) | -
3.2.1.59-RXN | a 1,3-α-D-glucan + H2O → a 1,3-α-D-glucan + D-glucopyranose | cytosol | - | (P_lacustris_contig1383_2690_1) or (P_lacustris_contig59_12374_1 and P_lacustris_contig1383_2689_1 and P_lacustris_contig1383_2690_1) or (P_lacustris_contig1_55_1) or (P_lacustris_contig140_2809_1) | -
3.2.1.84-RXN | a 1,3-α-D-glucan + H2O → a 1,3-α-D-glucan + D-glucopyranose | cytosol | - | (P_lacustris_contig341_9159_1) or (P_lacustris_contig195_5478_1) or (P_lacustris_contig110_834_1) | -
ALPHA-13-GLUCAN-SYNTHASE-RXN | UDP-α-D-glucose + a 1,3-α-D-glucan → a 1,3-α-D-glucan + UDP | cytosol | - | (P_lacustris_contig592_12424_1) or (P_lacustris_contig527_11666_1) | -